Adenosylcobalamin biosynthesis in Atlantibacter hermannii NBRC 105704

Class: Cofactor biosynthesis. Proteins placed by automatic annotation (unreviewed entries).

Sub-pathway: adenosylcobalamin from cob(II)yrinate a,c-diamide
Step 2 of 7: corrinoid adenosyltransferase (EC 2.5.1.17). Genes: btuR (EH105704_12_00150, H5V571)
  2 cob(II)alamin + reduced [electron-transfer flavoprotein] + 2 ATP = 2 adenosylcob(III)alamin + 2 triphosphate + oxidized [electron-transfer flavoprotein] + 3 H(+) [RHEA:28671]
  2 cob(II)yrinate a,c diamide + reduced [electron-transfer flavoprotein] + 2 ATP = 2 adenosylcob(III)yrinate a,c-diamide + 2 triphosphate + oxidized [electron-transfer flavoprotein] + 3 H(+) [RHEA:11528]
Step 5 of 7: adenosylcobinamide-phosphate guanylyltransferase (EC 2.7.7.62); adenosylcobinamide kinase (EC 2.7.1.156). Genes: cobU (EH105704_19_00530, H5V6X8)
  adenosylcob(III)inamide phosphate + GTP + H(+) = adenosylcob(III)inamide-GDP + diphosphate [RHEA:22712]
  adenosylcob(III)inamide + ATP = adenosylcob(III)inamide phosphate + ADP + H(+) [RHEA:15769]
  adenosylcob(III)inamide + GTP = adenosylcob(III)inamide phosphate + GDP + H(+) [RHEA:15765]
Step 7 of 7: adenosylcobinamide-GDP ribazoletransferase (EC 2.7.8.26). Genes: cobS (EH105704_03_00890, H5V0S6)
  alpha-ribazole 5'-phosphate + adenosylcob(III)inamide-GDP = adenosylcob(III)alamin 5'-phosphate + GMP + H(+) [RHEA:23560]
  alpha-ribazole + adenosylcob(III)inamide-GDP = adenosylcob(III)alamin + GMP + H(+) [RHEA:16049]

Sub-pathway: precorrin-2 from uroporphyrinogen III
Step 1 of 1: uroporphyrinogen-III C-methyltransferase (EC 2.1.1.107); precorrin-2 dehydrogenase (EC 1.3.1.76); sirohydrochlorin ferrochelatase (EC 4.99.1.4). Genes: cysG (EH105704_02_05040, H5V0G8), cysG (EH105704_07_00350, H5V3B0)
  uroporphyrinogen III + 2 S-adenosyl-L-methionine = precorrin-2 + 2 S-adenosyl-L-homocysteine + H(+) [RHEA:32459]
  precorrin-2 + NAD(+) = sirohydrochlorin + NADH + 2 H(+) [RHEA:15613]
  siroheme + 2 H(+) = sirohydrochlorin + Fe(2+) [RHEA:24360]

Not placed at a step:
Member: threonine-phosphate decarboxylase (EC 4.1.1.81). Genes: hisC (EH105704_06_00690, H5V366)
  O-phospho-L-threonine + H(+) = (R)-1-aminopropan-2-yl phosphate + CO2 [RHEA:11492]
Other members. Genes: cbiB (EH105704_03_00880, H5V0S5), cobQ (EH105704_19_00520, H5V6X7)
